Organism: Pyrrhoderma noxium. Proteins placed by automatic annotation (unreviewed entries).

Other members. Genes: PNOK_0835000 (A0A286UAY5)

Pathway: L-phenylalanine degradation (amino-acid degradation) in Pyrrhoderma noxium.
